Isoprenoid biosynthesis in Acetobacter pasteurianus IFO 3283-01

Genome GCF_000010825.1 (Alphaproteobacteria); 10 of 18 orthologous groups present.

- GlpA, Glycerol-3-phosphate dehydrogenase (COG0578; EC 1.1.5.3): APA01_RS06350 (WP_003624299.1, 506 aa)
- GpsA, Glycerol-3-phosphate dehydrogenase (COG0240; EC 1.1.1.94): APA01_RS02255 (WP_012812476.1, 323 aa)
- Idi, Isopentenyldiphosphate isomerase (COG1443; EC 5.3.3.2): APA01_RS08475 (WP_014456965.1, 290 aa)
- Dxr, 1-deoxy-D-xylulose 5-phosphate reductoisomerase (COG0743; EC 1.1.1.267): APA01_RS03310 (WP_041632470.1, 385 aa)
- IspA, Geranylgeranyl pyrophosphate synthase (COG0142; EC 2.5.1.10): APA01_RS05375 (WP_003622958.1, 356 aa), APA01_RS07550 (WP_012813066.1, 312 aa)
- IspD, 2-C-methyl-D-erythritol 4-phosphate cytidylyltransferase (COG1211; EC 2.7.7.60): APA01_RS08880 (WP_003629590.1, 384 aa)
- IspE, 4-diphosphocytidyl-2-C-methyl-D-erythritol 2-phosphate synthase (COG1947; EC 2.7.1.148): APA01_RS02025 (WP_003625113.1, 301 aa)
- IspF, 2-C-methyl-D-erythritol 2,4-cyclodiphosphate synthase (COG0245; EC 4.6.1.12): APA01_RS08880 (WP_003629590.1, 384 aa)
- IspG, 4-hydroxy-3-methylbut-2-enyl diphosphate synthase IspG/GcpE (COG0821; EC 1.17.7.1;EC 1.17.7.3): APA01_RS05710 (WP_003623480.1, 386 aa)
- IspH, 4-Hydroxy-3-methylbut-2-enyl diphosphate reductase IspH (COG0761; EC 1.17.7.4): APA01_RS10045 (WP_026019375.1, 333 aa)
Not found in this genome: DAK1 (COG2376), GldA (COG0371), PksG (COG3425), HMG1 (COG1257), ERG12 (COG1577), ERG8 (COG3890), MVD1 (COG3407), LldD (COG1304)
